TRNA-queuosine biosynthesis in Pontibacter mucosus

Class: tRNA modification. Proteins placed by automatic annotation (unreviewed entries).

Member: tRNA-guanosine(34) preQ1 transglycosylase (EC 2.4.2.29). Genes: tgt (C8N40_104129, A0A2T5YJB4)
  7-aminomethyl-7-carbaguanine + guanosine(34) in tRNA = 7-aminomethyl-7-carbaguanosine(34) in tRNA + guanine [RHEA:24104]
Member: S-adenosylmethionine:tRNA ribosyltransferase-isomerase (EC 2.4.99.17). Genes: queA (C8N40_10453, A0A2T5YJ36), queA (C8N40_10172, A0A2T5YSG2)
  7-aminomethyl-7-carbaguanosine(34) in tRNA + S-adenosyl-L-methionine = epoxyqueuosine(34) in tRNA + adenine + L-methionine + 2 H(+) [RHEA:32155]
Member: epoxyqueuosine reductase (EC 1.17.99.6). Genes: queG (C8N40_104385, A0A2T5YK21)
  epoxyqueuosine(34) in tRNA + AH2 = queuosine(34) in tRNA + A + H2O [RHEA:32159]
